EMBL GEMs Corynebacterium simulans PES1: Murein Biosynthesis
Organism: Corynebacterium simulans PES1
3 reactions and 6 genes.
The model file names no subsystems; reactions are grouped by the subsystem or pathway that their identifiers have in BiGG, VMH, KEGG or MetaCyc, so a group may be only a fragment of its pathway.

1. Murein D,D-carboxypeptidase (murein5p4p) (periplasm) (MDDCP4pp), EC 3.4.16.4
   H2O + Two linked disacharide pentapeptide and tetrapeptide murein units (uncrosslinked, middle of chain) -> D-Alanine + Two linked disacharide tetrapeptide murein units (uncrosslinked, middle of chain)  (periplasm)
   Genes: WP_062037118.1

2. Murein polymerizing transglycosylase (MPTG)
   2 Undecaprenyl-diphospho-N-acetylmuramoyl-(N-acetylglucosamine)-L-ala-D-glu-meso-2,6-diaminopimeloyl-D-ala-D-ala [cytosol] -> 2 H+ [cytosol] + 2 Undecaprenyl diphosphate [cytosol] + Two linked disacharide pentapeptide murein units (uncrosslinked, middle of chain) [periplasm]
   Genes: WP_062036164.1 or WP_062036690.1 or (WP_062036164.1 and WP_062036529.1)

3. Murein crosslinking transpeptidase 1A:(A2pm->D-ala) (periplasm) (MCTP1App)
   Two linked disacharide pentapeptide murein units (uncrosslinked, middle of chain) -> D-Alanine + Two disacharide linked murein units, pentapeptide crosslinked tetrapeptide (A2pm->D-ala) (middle of chain)  (periplasm)
   Genes: WP_062036164.1 or WP_062036447.1 or WP_062038496.1

Genes: WP_062036164.1, WP_062036447.1, WP_062038496.1, WP_062037118.1, WP_062036690.1, WP_062036529.1